Coenzyme metabolism > iron-sulfur cluster assembly machinery > cytosolic CIA system > transfer phase > assembly factor (NAR1)
Durio zibethinus, MapMan bin assignment (PLAZA 5.0)

Identifier: 7.11.3.2.4
Parent bin: Coenzyme metabolism > iron-sulfur cluster assembly machinery > cytosolic CIA system > transfer phase

Genes assigned to this bin (1):
- Duzib235G0100
